L-tryptophan biosynthesis in Kribbella shirazensis

Class: Amino-acid biosynthesis. Proteins placed by automatic annotation (unreviewed entries).

Sub-pathway: L-tryptophan from chorismate
Step 1 of 5: anthranilate synthase (EC 4.1.3.27). Genes: trpE (BJY22_005998, A0A7X5VFI7)
  chorismate + L-glutamine = anthranilate + pyruvate + L-glutamate + H(+) [RHEA:21732]
Step 2 of 5: anthranilate phosphoribosyltransferase (EC 2.4.2.18). Genes: trpD (BJY22_006268, A0A7X5VG01), trpD (BJY22_000952, A0A7X5ZZ32)
  N-(5-phospho-beta-D-ribosyl)anthranilate + diphosphate = 5-phospho-alpha-D-ribose 1-diphosphate + anthranilate [RHEA:11768]
Step 4 of 5: indole-3-glycerol-phosphate synthase (EC 4.1.1.48). Genes: trpC (BJY22_005995, A0A7X5VHJ5)
  1-(2-carboxyphenylamino)-1-deoxy-D-ribulose 5-phosphate + H(+) = (1S,2R)-1-C-(indol-3-yl)glycerol 3-phosphate + CO2 + H2O [RHEA:23476]
Step 5 of 5: tryptophan synthase (EC 4.2.1.20). Genes: trpB (BJY22_002148, A0A7X5V8Y5), trpB (BJY22_005994, A0A7X5VGW4), trpA (BJY22_005993, A0A7X6A3D0)
  (1S,2R)-1-C-(indol-3-yl)glycerol 3-phosphate + L-serine = D-glyceraldehyde 3-phosphate + L-tryptophan + H2O [RHEA:10532]
